A KEGG organism pathway
Organism: Eleginops maclovinus (Patagonian blennie) (Eukaryotes > Animals > Fishes > other Teleostei)
Projected from a reference pathway through KEGG orthologs, so not all of it need apply to this organism.

Interactions and regulation (reference wiring, genes placed by orthology)
* irak4 binds myd88 and irak1.
* irak1 activates nfkbiaa/nfkbiab by phosphorylation.
* nfkbiaa/nfkbiab binds rel.
* fbxw11a activates nfkbiaa/nfkbiab by ubiquitination.
* duox activates Hydrogen peroxide.
* mapk14a group (mapk14a, mapk13, mapk12a, mapk11, mapk12b, mapk14b, zgc:171775) activates atf2 by phosphorylation.
* ube2d2 group (ube2d2, ube2d4, 134858955 [UBE2D], 134859797 [UBE2D], 134871249 [UBE2D], 134881804 [UBE2D]) binds ube2v2/ube2v1/134862397 [UBE2V] and birc2.
* ube2v2/ube2v1/134862397 [UBE2V] binds ube2nb/ube2na.
* birc2 binds ube2nb/ube2na.
* birc2 binds casp8/casp10/134865672 [CASP8] (ubiquitination).
* casp8/casp10/134865672 [CASP8] binds fadd.
* map3k7/134881884 [MAP3K7] activates map2k7 by phosphorylation.
* map3k7/134881884 [MAP3K7] binds tab2.
* map2k7 activates mapk8a group (mapk8a, mapk9, mapk10, mapk8b) by phosphorylation.
* ikbkb activates nfkb1 by phosphorylation.
* faf1 inhibits nfkb1.

Genes
* 134864739: peptidoglycan recognition protein [K01446]
* pglyrp6 (134877448): peptidoglycan recognition protein [K01446]
* pglyrp5 (134879857): peptidoglycan recognition protein [K01446]
* fadd (134863816): protein FADD [K02373]
* nfkb1 (134859597): LOW QUALITY PROTEIN: nuclear factor NF-kappa-B p105 subunit [K02580]
* fbxw11a (134859516): F-box and WD repeat domain-containing 11-A isoform X1 [K03362]
* casp8 (134865670): caspase-8 [K04398; EC 3.4.22.61]
* 134865672: caspase-8-like isoform X1 [K04398; EC 3.4.22.61]
* casp10 (134866816): caspase-8 [K04398; EC 3.4.22.61]
* tab2 (134876983): TGF-beta-activated kinase 1 and MAP3K7-binding protein 2 isoform X1 [K04404]
* map3k7 (134876825): mitogen-activated protein kinase kinase kinase 7 isoform X1 [K04427; EC 2.7.11.25]
* 134881884: mitogen-activated protein kinase kinase kinase 7-like [K04427; EC 2.7.11.25]
* map3k4 (134859124): mitogen-activated protein kinase kinase kinase 4 isoform X1 [K04428; EC 2.7.11.25]
* map2k7 (134864451): dual specificity mitogen-activated protein kinase kinase 7 isoform X1 [K04431; EC 2.7.12.2]
* mapk8a (134859047): mitogen-activated protein kinase 8 isoform X1 [K04440; EC 2.7.11.24]
* mapk9 (134859865): mitogen-activated protein kinase 9 isoform X1 [K04440; EC 2.7.11.24]
* mapk10 (134868533): mitogen-activated protein kinase 10 isoform X1 [K04440; EC 2.7.11.24]
* mapk8b (134870548): mitogen-activated protein kinase 8 isoform X1 [K04440; EC 2.7.11.24]
* mapk14a (134865324): mitogen-activated protein kinase 14A isoform X1 [K04441; EC 2.7.11.24]
* mapk13 (134866220): mitogen-activated protein kinase 13 [K04441; EC 2.7.11.24]
* zgc:171775 (134869950): STKc_p38 domain-containing protein isoform X1 [K04441; EC 2.7.11.24]
* mapk12a (134875755): mitogen-activated protein kinase 12 [K04441; EC 2.7.11.24]
* mapk11 (134879050): mitogen-activated protein kinase 11 [K04441; EC 2.7.11.24]
* mapk12b (134879385): mitogen-activated protein kinase 12b [K04441; EC 2.7.11.24]
* mapk14b (134882213): mitogen-activated protein kinase 14B isoform X1 [K04441; EC 2.7.11.24]
* 134866042: transcription factor Jun-like [K04448]
* june (134868643): junE proto-oncogene, AP-1 transcription factor subunit [K04448]
* jun (134869936): transcription factor AP-1 [K04448]
* atf2 (134867186): cyclic AMP-dependent transcription factor ATF-2 isoform X1 [K04450]
* myd88 (134883898): myeloid differentiation primary response protein MyD88 [K04729]
* irak1 (134863264): LOW QUALITY PROTEIN: interleukin-1 receptor-associated kinase 1 [K04730; EC 2.7.11.1]
* irak4 (134876786): interleukin-1 receptor-associated kinase 4 isoform X1 [K04733; EC 2.7.11.1]
* nfkbiaa (134877093): nuclear factor of kappa light polypeptide gene enhancer in B-cells inhibitor, alpha a [K04734]
* nfkbiab (134881798): nuclear factor of kappa light polypeptide gene enhancer in B-cells inhibitor, alpha b [K04734]
* 134858955: ubiquitin-conjugating enzyme E2 D4-like [K06689; EC 2.3.2.23]
* 134859797: ubiquitin-conjugating enzyme E2-17 kDa-like isoform X1 [K06689; EC 2.3.2.23]
* ube2d2 (134859809): ubiquitin-conjugating enzyme E2 D2 [K06689; EC 2.3.2.23]
* 134871249: ubiquitin-conjugating enzyme E2 D4-like [K06689; EC 2.3.2.23]
* ube2d4 (134873452): ubiquitin-conjugating enzyme E2 D4 [K06689; EC 2.3.2.23]
* 134881804: ubiquitin-conjugating enzyme E2 D2-like isoform X1 [K06689; EC 2.3.2.23]
* ikbkb (134873220): inhibitor of nuclear factor kappa-B kinase subunit beta isoform X1 [K07209; EC 2.7.11.10]
* rel (134858590): LOW QUALITY PROTEIN: proto-oncogene c-Rel [K09254]
* ank2a (134864610): ankyrin-2 [K09255]
* ank2b (134875764): ankyrin-2b isoform X1 [K09255]
* ube2nb (134879175): ubiquitin-conjugating enzyme E2Nb [K10580; EC 2.3.2.23]
* ube2na (134880562): ubiquitin-conjugating enzyme E2Na [K10580; EC 2.3.2.23]
* 134862397: ubiquitin-conjugating enzyme E2 variant [K10704]
* ube2v2 (134866238): ubiquitin-conjugating enzyme E2 variant [K10704]
* ube2v1 (134883411): ubiquitin-conjugating enzyme E2 variant [K10704]
* duox (134881758): dual oxidase 1 [K13411; EC 1.6.3.1, 1.11.1.-]
* birc2 (134871736): baculoviral IAP repeat-containing protein 2 isoform X1 [K16060]
* faf1 (134869151): FAS-associated factor 1 [K20703]

This pathway is Toll and Imd signaling pathway - Eleginops maclovinus (Patagonian blennie).
KEGG pathway emac04624
Class: Organismal Systems > Immune system

Insects, such as Drosophila, have evolved complex mechanisms to combat microbial infection. TOLL and IMD pathways are responsible for the immune response that functions through the production of antimicrobial peptides (AMPs). The TOLL pathway mainly detects fungi, Gram-positive bacteria and virulence factors (proteases et al.). Activation of the TOLL pathway results in degradation of Cactus and localization of Dorsal and Dif to the nucleus. On the other hand, the IMD pathway responses to Gram-negative bacteria and leads to the activation of Relish. Dorsal, Dif and Relish induce the transcriptional up-regulation of AMPs in the nucleus.
